MapMan bin: RNA processing > RNA 3'-end processing > mRNA polyadenylation > poly(A) RNA polymerase activity
Species: Populus trichocarpa
Database: MapMan bin assignment (PLAZA 5.0)
Identifier: 16.3.1.1
Parent bin: RNA processing > RNA 3'-end processing > mRNA polyadenylation
Child terms with annotated genes: RNA processing > RNA 3'-end processing > mRNA polyadenylation > poly(A) RNA polymerase activity > poly(A) RNA polymerase (4); RNA processing > RNA 3'-end processing > mRNA polyadenylation > poly(A) RNA polymerase activity > poly(A) RNA polymerase regulatory protein (6)

RNA processing > RNA 3'-end processing > mRNA polyadenylation > poly(A) RNA polymerase activity > poly(A) RNA polymerase (4):
- LOC7453892 (nuclear poly(A) polymerase 1)
- LOC7462286 (nuclear poly(A) polymerase 4)
- LOC7463733 (nuclear poly(A) polymerase 4)
- LOC7485885 (nuclear poly(A) polymerase 3)

RNA processing > RNA 3'-end processing > mRNA polyadenylation > poly(A) RNA polymerase activity > poly(A) RNA polymerase regulatory protein (6):
LOC7456678, LOC7492020, LOC18103845, LOC7466796, LOC7455196, LOC7496613
